Organism: Prunus avium

Inferred computationally, by protein orthology, from the curated rice pathway; names of forms and residue numbers follow that pathway's proteins.

Steps, following the curated links (steps without a link are placed after those that make their inputs):

Step 1. dihydroneopterin aldolase
Equation: dihydroneopterin -> glycolaldehyde + 6-hydroxymethyl-dihydropterin
Compartment: cytosol
Catalysed by: Pav_sc0000440.1_g280.1.mk, dihydroneopterin aldolase activity (EC 4.1.2.25)
Where:
  dihydroneopterin = 7,8-dihydroneopterin
Next: step 2

Step 2. 2-amino-4-hydroxy-6-hydroxymethyldihydropteridine pyrophosphokinase
Equation: 6-hydroxymethyl-dihydropterin + ATP -> 2-amino-4-hydroxy-6-hydroxymethyl-7,8-dihydropteridine diphosphate + AMP
Compartment: cytosol
Catalysed by: LOC110764830, 2-amino-4-hydroxy-6-hydroxymethyldihydropteridine diphosphokinase activity (EC 2.7.6.3)
Where:
  2-amino-4-hydroxy-6-hydroxymethyl-7,8-dihydropteridine diphosphate = (2-amino-4-hydroxy-7,8-dihydropteridin-6-yl)methyl trihydrogen diphosphate
Next: step 3

Step 3. Dihydropteroate synthase
Equation: ABENZ + 2-amino-4-hydroxy-6-hydroxymethyl-7,8-dihydropteridine diphosphate -> 7,8-dihydropteroate + PPi
Compartment: cytosol
Catalysed by: dihydropteroate synthase, dihydropteroate synthase activity (EC 2.5.1.15)
Where:
  ABENZ = 4-aminobenzoic acid
  7,8-dihydropteroate = 7,8-dihydropteroic acid
  dihydropteroate synthase = any of LOC110764830, Pav_sc0001181.1_g630.1.mk

Step 4. dihydrofolate reductase
Equation: DHF + NADPH + H+ -> NADP+ + THF
Compartment: cytosol
Catalysed by: Pav_sc0001518.1_g040.1.mk, dihydrofolate reductase activity (EC 1.5.1.3)
Where:
  DHF = dihydrofolate(2-)
  THF = (6S)-5,6,7,8-tetrahydrofolate(2-)
Leads on, in another pathway, to: folylpolyglutamate synthetase; tetrahydrofolate synthase; Glycine hydroxymethyltransferase; Glycine hydroxymethyltransferase II

Step 5. phosphoribosylglycinamide formyltransferase
Equation: 10-formyl-THF + PRGA -> N-Formyl-GAR + THF
Compartment: cytosol
Catalysed by: LOC110764554, phosphoribosylglycinamide formyltransferase activity (EC 2.1.2.2)
Where:
  10-formyl-THF = 10-formyltetrahydrofolate(2-)
  PRGA = N(1)-(5-phospho-beta-D-ribosyl)glycinamide(1-)
  N-Formyl-GAR = N(2)-formyl-N(1)-(5-phospho-beta-D-ribosyl)glycinamide(2-)

Members (5): LOC110764554, LOC110764830, Pav_sc0000440.1_g280.1.mk, Pav_sc0001181.1_g630.1.mk, Pav_sc0001518.1_g040.1.mk

Pathway: Tetrahydrofolate biosynthesis I
Plant Reactome R-PAV-1119265; GO: tetrahydrofolate biosynthetic process (GO:0046654)

Part of: Cofactor biosyntheses